Organism: Microbacterium esteraromaticum. Proteins placed by automatic annotation (unreviewed entries).

Sub-pathway: L-histidine from 5-phospho-alpha-D-ribose 1-diphosphate
Step 1 of 9: ATP phosphoribosyltransferase (EC 2.4.2.17). Genes: hisG (FM104_03560, A0A1R4IRU2)
  1-(5-phospho-beta-D-ribosyl)-ATP + diphosphate = 5-phospho-alpha-D-ribose 1-diphosphate + ATP [RHEA:18473]
Step 2 of 9: phosphoribosyl-ATP diphosphatase (EC 3.6.1.31). Genes: hisE (FM104_03565, A0A1R4IS91)
  1-(5-phospho-beta-D-ribosyl)-ATP + H2O = 1-(5-phospho-beta-D-ribosyl)-5'-AMP + diphosphate + H(+) [RHEA:22828]
Step 3 of 9: phosphoribosyl-AMP cyclohydrolase (EC 3.5.4.19); phosphoribosyl-ATP diphosphatase (EC 3.6.1.31). Genes: hisI (FM104_03550, A0A1R4IT77)
  1-(5-phospho-beta-D-ribosyl)-5'-AMP + H2O = 1-(5-phospho-beta-D-ribosyl)-5-[(5-phospho-beta-D-ribosylamino)methylideneamino]imidazole-4-carboxamide [RHEA:20049]
  1-(5-phospho-beta-D-ribosyl)-ATP + H2O = 1-(5-phospho-beta-D-ribosyl)-5'-AMP + diphosphate + H(+) [RHEA:22828]
Step 4 of 9: 1-(5-phosphoribosyl)-5-[(5-phosphoribosylamino)methylideneamino]imidazole-4-carboxamide isomerase (EC 5.3.1.16). Genes: hisA (FM104_16135, A0A1R4KSW3)
  1-(5-phospho-beta-D-ribosyl)-5-[(5-phospho-beta-D-ribosylamino)methylideneamino]imidazole-4-carboxamide = 5-[(5-phospho-1-deoxy-D-ribulos-1-ylimino)methylamino]-1-(5-phospho-beta-D-ribosyl)imidazole-4-carboxamide [RHEA:15469]
Step 5 of 9: imidazole glycerol-phosphate synthase (EC 4.3.2.10). Genes: hisF (FM104_03555, A0A1R4IS56)
  5-[(5-phospho-1-deoxy-D-ribulos-1-ylimino)methylamino]-1-(5-phospho-beta-D-ribosyl)imidazole-4-carboxamide + L-glutamine = D-erythro-1-(imidazol-4-yl)glycerol 3-phosphate + 5-amino-1-(5-phospho-beta-D-ribosyl)imidazole-4-carboxamide + L-glutamate + H(+) [RHEA:24793]
Step 5 of 9: imidazole glycerol-phosphate synthase (EC 4.3.2.10); glutaminase (EC 3.5.1.2). Genes: hisH (FM104_16130, A0A1R4KT48)
  5-[(5-phospho-1-deoxy-D-ribulos-1-ylimino)methylamino]-1-(5-phospho-beta-D-ribosyl)imidazole-4-carboxamide + L-glutamine = D-erythro-1-(imidazol-4-yl)glycerol 3-phosphate + 5-amino-1-(5-phospho-beta-D-ribosyl)imidazole-4-carboxamide + L-glutamate + H(+) [RHEA:24793]
  L-glutamine + H2O = L-glutamate + NH4(+) [RHEA:15889]
Step 6 of 9: imidazoleglycerol-phosphate dehydratase (EC 4.2.1.19). Genes: hisB (FM104_16125, A0A1R4KTB9)
  D-erythro-1-(imidazol-4-yl)glycerol 3-phosphate = 3-(imidazol-4-yl)-2-oxopropyl phosphate + H2O [RHEA:11040]
Step 7 of 9: histidinol-phosphate transaminase (EC 2.6.1.9). Genes: hisC (FM104_16120, A0A1R4KSV4)
  L-histidinol phosphate + 2-oxoglutarate = 3-(imidazol-4-yl)-2-oxopropyl phosphate + L-glutamate [RHEA:23744]
Step 9 of 9: histidinol dehydrogenase (EC 1.1.1.23). Genes: hisD (FM104_02215, A0A1R4IHL6)
  L-histidinol + 2 NAD(+) + H2O = L-histidine + 2 NADH + 3 H(+) [RHEA:20641]

Pathway: L-histidine biosynthesis (amino-acid biosynthesis) in Microbacterium esteraromaticum.
